# C-type lectin receptor signaling pathway - Pogoniulus pusillus (red-fronted tinkerbird)
KEGG pathway ppus04625
Organism: Pogoniulus pusillus (red-fronted tinkerbird) (Eukaryotes > Animals > Birds > other Telluraves)
Projected from a reference pathway through KEGG orthologs, so not all of it need apply to this organism.
Only part of this genome's gene assignments is listed here.
Class: Organismal Systems > Immune system

[Interactions and regulation (reference wiring, genes placed by orthology)]
* LSP1 indirectly activates HRAS group (HRAS, KRAS, NRAS, MRAS, RRAS2) by phosphorylation.
* HRAS group activates RAF1.
* Calcium cation activates CALM1 group (CALM1, CALML4, CALM2, 135175152 [CALM]).
* CALM1 group activates PPP3CB group (PPP3CB, PPP3CA, PPP3CC, PPP3R1).
* PPP3CB group activates NFATC1/NFATC2/NFATC3 by dephosphorylation.
* NFATC1/NFATC2/NFATC3 induces expression of IL10, EGR2/EGR3 and PTGS2.
* CBLB inhibits SYK by ubiquitination.
* SYK activates PLCG2.
* SYK binds PTPN11/135190477 [PTPN11].
* SYK indirectly activates MAP3K14 by phosphorylation.
* PLCG2 activates D-myo-Inositol 1,4,5-trisphosphate and Diacylglycerol.
* D-myo-Inositol 1,4,5-trisphosphate activates ITPR1/ITPR2/ITPR3.
* MAP3K14 activates CHUK by phosphorylation.
* CHUK activates NFKB2 by phosphorylation.
* SYK activates CARD9.
* CARD9 binds BCL10.
* BCL10 binds 135182745 [MALT1]/135192026 [MALT1].
* PRKCD activates MAPK1.
* PRKCD activates CARD9 by phosphorylation.
* MAPK1 indirectly activates Hydrogen peroxide/Hydroxyl radical.
* The complex of CARD9 + BCL10 + 135182745 [MALT1]/135192026 [MALT1] activates CHUK/IKBKB, MAPK11 group (MAPK11, MAPK12, MAPK13, MAPK14), MAPK8/MAPK10/MAPK9 and MAPK1.
* MAPK1 activates JUN by phosphorylation.
* MAPK8/MAPK10/MAPK9 activates JUN by phosphorylation.
* MAPK11 group activates JUN by phosphorylation.
* CHUK/IKBKB phosphorylates NFKBIA.
* NFKBIA dissociates from NFKB1.
* The complex of CARD9 + BCL10 + 135182745 [MALT1]/135192026 [MALT1] activates 135184738 [CASP8], CHUK/IKBKB, MAPK11 group, MAPK8/MAPK10/MAPK9 and MAPK1.
* CHUK/IKBKB phosphorylates NFKBIA.
* NFKBIA dissociates from NFKB1.
* JUN induces expression of IL12A/IL12B/135179807 [IL12B].
* NFKB1 induces expression of 135192369 [IL1B], IL6, IL12A/IL12B/135179807 [IL12B] and IL10.
* LSP1 binds ARHGEF12.
* LSP1 indirectly activates SRC.
* ARHGEF12 activates HRAS group and RHOA.
* RHOA indirectly activates PAK1/135173872 [PAK1].
* PAK1/135173872 [PAK1] activates RAF1 by phosphorylation.
* RAF1 binds KSR1 and PLK3.
* SRC activates RAF1 by phosphorylation.
* MAPKAPK2 activates LSP1 by phosphorylation.
* LSP1 binds IKBKE and CYLD/135181328 [CYLD].
* IKBKE activates 135187326 [STAT1] by phosphorylation.
* IKBKE inhibits CYLD/135181328 [CYLD] by phosphorylation.
* NFKB1 induces expression of IL6, IL10 and IL12A/IL12B/135179807 [IL12B].
* NFKB1 induces expression of IL6 and 135192369 [IL1B].
* 135187326 [STAT1] induces expression of IL17D.
* Mycobacterial trehalose dimycolate activates 135175380 [CLEC4E].
* D-Mannose activates 135175380 [CLEC4E].
* The complex of CARD9 + BCL10 + 135182745 [MALT1]/135192026 [MALT1] activates CHUK/IKBKB.
* The complex of CARD9 + BCL10 + 135182745 [MALT1]/135192026 [MALT1] indirectly activates PIK3CB group (PIK3CB, PIK3CA, PIK3CD, PIK3R1, PIK3R3, PIK3R2).
* PIK3CB group indirectly activates AKT3/AKT1.
* AKT3/AKT1 activates MDM2 by phosphorylation.
* CHUK/IKBKB phosphorylates NFKBIA.
* NFKBIA dissociates from NFKB1.
* MDM2 binds IRF1.
* NFKB1 induces expression of IL10.
* NFKB1 represses expression of IL6 and IL12A/IL12B/135179807 [IL12B].
* The complex of MDM2 + IRF1 represses expression of IL12A/IL12B/135179807 [IL12B].
* The complex of CARD9 + BCL10 + 135182745 [MALT1]/135192026 [MALT1] activates CHUK/IKBKB.
* NFKB1 induces expression of IL6, IL12A/IL12B/135179807 [IL12B] and 135192369 [IL1B].
* NFATC1/NFATC2/NFATC3 induces expression of IL17D.

[Genes]
* PIK3CB (135187065): phosphatidylinositol-4,5-bisphosphate 3-kinase catalytic subunit alpha/beta/delta [K00922; EC 2.7.1.153]
* PIK3CA (135187174): phosphatidylinositol-4,5-bisphosphate 3-kinase catalytic subunit alpha/beta/delta [K00922; EC 2.7.1.153]
* PIK3CD (135190655): phosphatidylinositol-4,5-bisphosphate 3-kinase catalytic subunit alpha/beta/delta [K00922; EC 2.7.1.153]
* 135175152: calmodulin [K02183]
* CALM1 (135179602): calmodulin [K02183]
* CALML4 (135182714): calmodulin [K02183]
* CALM2 (135183401): calmodulin [K02183]
* NFKB1 (135177986): nuclear factor NF-kappa-B p105 subunit [K02580]
* PIK3R1 (135173696): phosphoinositide-3-kinase regulatory subunit alpha/beta/delta [K02649]
* PIK3R3 (135177530): phosphoinositide-3-kinase regulatory subunit alpha/beta/delta [K02649]
* PIK3R2 (135192253): phosphoinositide-3-kinase regulatory subunit alpha/beta/delta [K02649]
* HRAS (135185913): GTPase HRas [K02833]
* PPP3CB (135176156): serine/threonine-protein phosphatase 2B catalytic subunit [K04348; EC 3.1.3.16]
* PPP3CA (135177980): serine/threonine-protein phosphatase 2B catalytic subunit [K04348; EC 3.1.3.16]
* PPP3CC (135192365): serine/threonine-protein phosphatase 2B catalytic subunit [K04348; EC 3.1.3.16]
* RAF1 (135182335): RAF proto-oncogene serine/threonine-protein kinase [K04366; EC 2.7.11.1]
* MAPK1 (135188943): mitogen-activated protein kinase 1/3 [K04371; EC 2.7.11.24]
* 135184738: caspase-8-like isoform X1 [K04398; EC 3.4.22.61]
* 135173872: p21-activated kinase 1 [K04409; EC 2.7.11.1]
* PAK1 (135188904): p21-activated kinase 1 [K04409; EC 2.7.11.1]
* MAPK8 (135176115): mitogen-activated protein kinase 8/9/10 (c-Jun N-terminal kinase) [K04440; EC 2.7.11.24]
* MAPK10 (135178601): mitogen-activated protein kinase 8/9/10 (c-Jun N-terminal kinase) [K04440; EC 2.7.11.24]
* MAPK9 (135185397): mitogen-activated protein kinase 8/9/10 (c-Jun N-terminal kinase) [K04440; EC 2.7.11.24]
* MAPK11 (135174823): p38 MAP kinase [K04441; EC 2.7.11.24]
* MAPK12 (135174825): p38 MAP kinase [K04441; EC 2.7.11.24]
* MAPK13 (135191506): p38 MAP kinase [K04441; EC 2.7.11.24]
* MAPK14 (135191508): p38 MAP kinase [K04441; EC 2.7.11.24]
* MAPKAPK2 (135191531): mitogen-activated protein kinase-activated protein kinase 2 [K04443; EC 2.7.11.1]
* NFATC1 (135184970): nuclear factor of activated T-cells, cytoplasmic 1 [K04446]
* JUN (135177255): transcription factor AP-1 [K04448]
* AKT3 (135183535): RAC serine/threonine-protein kinase [K04456; EC 2.7.11.1]
* AKT1 (135185586): RAC serine/threonine-protein kinase [K04456; EC 2.7.11.1]
* MAP3K14 (135191872): mitogen-activated protein kinase kinase kinase 14 [K04466; EC 2.7.11.25]
* CHUK (135176170): inhibitor of nuclear factor kappa-B kinase subunit alpha [K04467; EC 2.7.11.10]
* NFKB2 (135176135): nuclear factor of kappa light polypeptide gene enhancer in B-cells 2 [K04469]
* RHOA (135182497): Ras homolog gene family, member A [K04513]
* 135192369: interleukin 1 beta [K04519]
* NFKBIA (135178226): NF-kappa-B inhibitor alpha [K04734]
* ITPR1 (135182276): inositol 1,4,5-triphosphate receptor type 1 [K04958]
* ITPR2 (135181628): inositol 1,4,5-triphosphate receptor type 2 [K04959]
* ITPR3 (135191504): inositol 1,4,5-triphosphate receptor type 3 [K04960]
* IL6 (135187894): interleukin 6 [K05405]
* IL12A (135180261): interleukin 12A [K05406]
* 135179807: interleukin 12B [K05425]
* IL12B (135185000): interleukin 12B [K05425]
* IL10 (135191535): interleukin 10 [K05443]
* IL17D (135190342): interleukin 17D [K05492]
* SRC (135188113): tyrosine-protein kinase Src [K05704; EC 2.7.10.2]
* SYK (135193273): spleen tyrosine kinase [K05855; EC 2.7.10.2]
* PLCG2 (135184341): phosphatidylinositol phospholipase C, gamma-2 [K05859; EC 3.1.4.11]
* PRKCD (135182425): novel protein kinase C delta type [K06068; EC 2.7.11.13]
* PPP3R1 (135176826): serine/threonine-protein phosphatase 2B regulatory subunit [K06268]
* MDM2 (135187721): E3 ubiquitin-protein ligase Mdm2 [K06643; EC 2.3.2.27]
* IKBKB (135192473): inhibitor of nuclear factor kappa-B kinase subunit beta [K07209; EC 2.7.11.10]
* IKBKE (135191332): inhibitor of nuclear factor kappa-B kinase subunit epsilon [K07211; EC 2.7.11.10]
* PTPN11 (135189039): tyrosine-protein phosphatase non-receptor type 11 [K07293; EC 3.1.3.48]
* 135190477: tyrosine-protein phosphatase non-receptor type 11 [K07293; EC 3.1.3.48]
* BCL10 (135177634): B-cell CLL/lymphoma 10 [K07368]
* 135182745: mucosa-associated lymphoid tissue lymphoma translocation protein 1-like isoform X1 [K07369; EC 3.4.22.-]
* 135192026: LOW QUALITY PROTEIN: mucosa-associated lymphoid tissue lymphoma translocation protein 1-like [K07369; EC 3.4.22.-]
* ARHGEF12 (135191237): Rho guanine nucleotide exchange factor 12 [K07532]
* KRAS (135181634): GTPase KRas [K07827]
* NRAS (135191551): GTPase NRas [K07828]
* RRAS2 (135186171): Ras-related protein R-Ras2 [K07830]
* MRAS (135182968): Ras-related protein M-Ras [K07831]
* 135181328: ubiquitin carboxyl-terminal hydrolase CYLD [K08601; EC 3.4.19.12]
* CYLD (135184517): ubiquitin carboxyl-terminal hydrolase CYLD [K08601; EC 3.4.19.12]
* PLK3 (135177560): polo-like kinase 3 [K08862; EC 2.7.11.21]
* IRF1 (135185112): interferon regulatory factor 1 [K09444]
* 135175380: C-type lectin domain family 4 member E [K10059]
* 135187326: signal transducer and activator of transcription 1 [K11220]
* PTGS2 (135177688): prostaglandin-endoperoxide synthase 2 [K11987; EC 1.14.99.1]
* EGR2 (135176266): early growth response protein 2 [K12496]
* EGR3 (135192370): early growth response protein 3 [K12497]
* CARD9 (135190294): caspase recruitment domain-containing protein 9 [K12794]
* LSP1 (135185942): lymphocyte-specific protein 1 [K14957]
* KSR1 (135187714): kinase suppressor of Ras 1 [K14958]
* NFATC2 (135188125): nuclear factor of activated T-cells, cytoplasmic 2 [K17332]
* NFATC3 (135184549): nuclear factor of activated T-cells, cytoplasmic 3 [K17333]
* CBLB (135175258): E3 ubiquitin-protein ligase CBL-B [K22517; EC 2.3.2.27]
